Organism: Paenibacillus rhizovicinus. Proteins placed by automatic annotation (unreviewed entries).

Sub-pathway: 5-aminolevulinate from L-glutamyl-tRNA(Glu)
Step 1 of 2: glutamyl-tRNA reductase (EC 1.2.1.70). Genes: hemA (GZH47_27370, A0A6C0P6J8)
  (S)-4-amino-5-oxopentanoate + tRNA(Glu) + NADP(+) = L-glutamyl-tRNA(Glu) + NADPH + H(+) [RHEA:12344]
Step 2 of 2: glutamate-1-semialdehyde 2,1-aminomutase (EC 5.4.3.8). Genes: hemL (GZH47_12110, A0A6C0P4B3), hemL (GZH47_27400, A0A6C0PCU5)
  (S)-4-amino-5-oxopentanoate = 5-aminolevulinate [RHEA:14265]

Sub-pathway: coproporphyrinogen-III from 5-aminolevulinate
Step 1 of 4: porphobilinogen synthase (EC 4.2.1.24). Genes: hemB (GZH47_27395, A0A6C0PBW6)
  2 5-aminolevulinate = porphobilinogen + 2 H2O + H(+) [RHEA:24064]
Step 4 of 4: uroporphyrinogen decarboxylase (EC 4.1.1.37). Genes: hemE (GZH47_27235, A0A6C0P6C1)
  uroporphyrinogen III + 4 H(+) = coproporphyrinogen III + 4 CO2 [RHEA:19865]

Pathway: protoporphyrin-IX biosynthesis (porphyrin-containing compound metabolism) in Paenibacillus rhizovicinus.
